# Dca35085 targets

Organism: Dianthus caryophyllus
Source: PlantRegMap
Method: promoter scan with the factor's binding motif, no further support

Genes with the motif in their promoter (914):
Dca10045, Dca10120, Dca10216, Dca10254, Dca10271, Dca10305, Dca10325, Dca10380, Dca10384, Dca10413, Dca10493, Dca10497, Dca10552, Dca10732, Dca10744, Dca10792, Dca10979, Dca11000, Dca11110, Dca11143, Dca11356, Dca11486, Dca11500, Dca11502, Dca11592,
Dca1168, Dca11690, Dca11733, Dca1174, Dca11937, Dca11953, Dca11983, Dca11986, Dca12192, Dca12262, Dca12319, Dca12357, Dca12415, Dca12588, Dca1260, Dca12703, Dca12721, Dca12759, Dca12842, Dca12863, Dca12884, Dca1289, Dca130, Dca13133, Dca13273,
Dca13274, Dca133, Dca13317, Dca13476, Dca13493, Dca13494, Dca13560, Dca13566, Dca13600, Dca13652, Dca13703, Dca13805, Dca13816, Dca1399, Dca14188, Dca14419, Dca14473, Dca14510, Dca14524, Dca14645, Dca14696, Dca14891, Dca14892, Dca14919, Dca14923,
Dca14941, Dca15025, Dca1509, Dca15161, Dca15215, Dca15252, Dca15309, Dca15351, Dca15354, Dca15387, Dca15497, Dca1554, Dca15576, Dca15602, Dca15612, Dca15680, Dca15692, Dca15736, Dca15840, Dca15933, Dca15972, Dca16046, Dca16150, Dca16248, Dca16316,
Dca16415, Dca16433, Dca16475, Dca16491, Dca16502, Dca16581, Dca16615, Dca16915, Dca16958, Dca16962, Dca1707, Dca17104, Dca17140, Dca17210, Dca17238, Dca1762, Dca17726, Dca17764, Dca18004, Dca18005, Dca18120, Dca18121, Dca18151, Dca18152, Dca18175,
Dca18193, Dca18197, Dca18231, Dca18238, Dca18332, Dca18380, Dca18525, Dca18608, Dca18612, Dca18623, Dca1894, Dca19018, Dca19024, Dca1907, Dca19203, Dca19418, Dca19434, Dca19452, Dca19458, Dca19476, Dca19533, Dca19600, Dca19634, Dca19668, Dca19699,
Dca19700, Dca19748, Dca19825, Dca19877, Dca19978, Dca20023, Dca20048, Dca2014, Dca20194, Dca20247, Dca20255, Dca20260, Dca20264, Dca20310, Dca20459, Dca20509, Dca20544, Dca20648, Dca20684, Dca20685, Dca20955, Dca21074, Dca21212, Dca21237, Dca21478,
Dca21479, Dca21523, Dca21550, Dca21619, Dca21801, Dca21906, Dca2204, Dca22165, Dca22181, Dca22194, Dca22195, Dca22270, Dca22384, Dca22398, Dca22422, Dca2245, Dca22501, Dca22680, Dca2273, Dca22738, Dca22743, Dca22769, Dca22806, Dca22907, Dca22923,
Dca22943, Dca23097, Dca23214, Dca23322, Dca23370, Dca23381, Dca23488, Dca23557, Dca23604, Dca23688, Dca23718, Dca23740, Dca23862, Dca2397, Dca24015, Dca24134, Dca24465, Dca24488, Dca24508, Dca24631, Dca24798, Dca2494, Dca24968, Dca24972, Dca24993,
Dca25315, Dca25426, Dca25485, Dca25723, Dca25724, Dca25922, Dca25924, Dca25962, Dca2621, Dca26306, Dca2634, Dca26360, Dca26459, Dca26467, Dca26471, Dca26652, Dca26655, Dca26706, Dca26739, Dca26776, Dca26782, Dca26810, Dca26877, Dca26893, Dca27010,
Dca27074, Dca27127, Dca27285, Dca2742, Dca27452, Dca27464, Dca27584, Dca2764, Dca27675, Dca27814, Dca27821, Dca28082, Dca28118, Dca28143, Dca28217, Dca28227, Dca28294, Dca28367, Dca28380, Dca28391, Dca28447, Dca28543, Dca28621, Dca28636, Dca28639,
Dca28648, Dca28651, Dca28711, Dca28953, Dca28968, Dca29176, Dca29187, Dca29267, Dca2931, Dca29376, Dca29379, Dca2945, Dca29462, Dca29641, Dca29715, Dca29716, Dca29752, Dca29766, Dca29926, Dca29946, Dca30025, Dca30109, Dca3014, Dca30232, Dca3026,
Dca30334, Dca30339, Dca30340, Dca30417, Dca30522, Dca30559, Dca3057, Dca30587, Dca30599, Dca30625, Dca30765, Dca30902, Dca31023, Dca31045, Dca31063, Dca31147, Dca31225, Dca31274, Dca31296, Dca31507, Dca31520, Dca31530, Dca31572, Dca31582, Dca31597,
Dca31664, Dca31760, Dca31961, Dca32011, Dca32076, Dca3211, Dca32130, Dca32131, Dca32232, Dca32257, Dca32272, Dca32277, Dca32382, Dca32427, Dca32493, Dca32627, Dca32681, Dca32701, Dca32703, Dca32746, Dca32788, Dca32857, Dca32951, Dca3301, Dca33029,
Dca3309, Dca33102, Dca33353, Dca33414, Dca33501, Dca33540, Dca33550, Dca33583, Dca33585, Dca33697, Dca33727, Dca33754, Dca33761, Dca33792, Dca33802, Dca33971, Dca34001, Dca34080, Dca34082, Dca34090, Dca34148, Dca34402, Dca34443, Dca3447, Dca34551,
Dca34622, Dca34683, Dca34698, Dca34707, Dca34873, Dca34875, Dca34942, Dca35055, Dca35071, Dca35137, Dca35141, Dca35181, Dca35194, Dca35247, Dca35276, Dca35296, Dca35375, Dca35432, Dca35437, Dca3545, Dca3546, Dca3554, Dca35562, Dca35742, Dca35853,
Dca35873, Dca36044, Dca36115, Dca36214, Dca36296, Dca36328, Dca36334, Dca3635, Dca36498, Dca36513, Dca36515, Dca36675, Dca36885, Dca37120, Dca37128, Dca37139, Dca37182, Dca37186, Dca3725, Dca37279, Dca37293, Dca37301, Dca3731, Dca37317, Dca37443,
Dca37600, Dca37722, Dca37730, Dca37835, Dca37836, Dca37909, Dca37910, Dca37978, Dca38005, Dca38067, Dca38100, Dca38102, Dca38110, Dca38222, Dca3829, Dca3832, Dca38359, Dca3848, Dca38619, Dca38738, Dca38754, Dca38756, Dca38801, Dca38897, Dca38921,
Dca39047, Dca39053, Dca39060, Dca39168, Dca39194, Dca39447, Dca39478, Dca39528, Dca39634, Dca39808, Dca39891, Dca39909, Dca39969, Dca39978, Dca39995, Dca40279, Dca40291, Dca40333, Dca40334, Dca40405, Dca40419, Dca40452, Dca40519, Dca40589, Dca4071,
Dca40760, Dca4079, Dca40812, Dca40915, Dca40981, Dca41009, Dca41033, Dca41200, Dca41214, Dca41295, Dca41303, Dca41363, Dca41421, Dca41440, Dca41577, Dca4158, Dca41615, Dca41714, Dca41726, Dca41780, Dca41788, Dca41902, Dca41903, Dca41947, Dca41986,
Dca41991, Dca42078, Dca42146, Dca4216, Dca42308, Dca42342, Dca42424, Dca4247, Dca42599, Dca42681, Dca42709, Dca42791, Dca42815, Dca42817, Dca42848, Dca4287, Dca42917, Dca42945, Dca42982, Dca42984, Dca43141, Dca43148, Dca43151, Dca43167, Dca43213,
Dca43308, Dca43408, Dca43410, Dca43414, Dca43495, Dca43566, Dca43571, Dca43799, Dca43954, Dca43965, Dca44012, Dca44054, Dca44061, Dca44154, Dca44271, Dca44503, Dca44587, Dca44600, Dca44668, Dca44729, Dca44756, Dca44761, Dca44787, Dca44979, Dca44982,
Dca44983, Dca45062, Dca45069, Dca45189, Dca45200, Dca45387, Dca45461, Dca45465, Dca45521, Dca45542, Dca45600, Dca45604, Dca45643, Dca45891, Dca45929, Dca45960, Dca46051, Dca46067, Dca46146, Dca46243, Dca46330, Dca46370, Dca46481, Dca46530, Dca46587,
Dca46604, Dca46692, Dca46717, Dca4674, Dca46874, Dca46891, Dca47003, Dca4703, Dca47041, Dca47047, Dca47104, Dca47147, Dca47220, Dca47221, Dca47353, Dca47355, Dca47412, Dca47427, Dca47504, Dca47600, Dca47786, Dca47808, Dca47842, Dca47868, Dca47869,
Dca47927, Dca47954, Dca47992, Dca48029, Dca48039, Dca48074, Dca48266, Dca48296, Dca48357, Dca48385, Dca48406, Dca48440, Dca48446, Dca48469, Dca48539, Dca48668, Dca48691, Dca48698, Dca48804, Dca4881, Dca4888, Dca4898, Dca49024, Dca49069, Dca49182,
Dca492, Dca49210, Dca49211, Dca49223, Dca49309, Dca49319, Dca49368, Dca49390, Dca49407, Dca49601, Dca49687, Dca49755, Dca49837, Dca49846, Dca49905, Dca49968, Dca5003, Dca50035, Dca50046, Dca50183, Dca50216, Dca50285, Dca50441, Dca50644, Dca50768,
Dca50886, Dca50888, Dca50996, Dca51020, Dca51114, Dca51176, Dca51291, Dca51312, Dca51369, Dca51376, Dca51434, Dca51490, Dca51524, Dca51607, Dca51628, Dca51669, Dca51837, Dca52047, Dca52048, Dca52056, Dca52080, Dca52084, Dca521, Dca52222, Dca52261,
Dca52285, Dca52488, Dca5261, Dca52616, Dca52646, Dca5265, Dca52714, Dca52738, Dca52772, Dca52950, Dca53015, Dca53021, Dca53057, Dca53059, Dca53172, Dca53296, Dca53307, Dca53309, Dca53324, Dca5354, Dca53592, Dca5365, Dca53697, Dca53719, Dca53790,
Dca53838, Dca53898, Dca53985, Dca54090, Dca5411, Dca54154, Dca5422, Dca54234, Dca54246, Dca54252, Dca54253, Dca54314, Dca54320, Dca54369, Dca54383, Dca54507, Dca54560, Dca54577, Dca54629, Dca54654, Dca54679, Dca54681, Dca54796, Dca55045, Dca55099,
Dca55128, Dca55153, Dca55194, Dca55423, Dca55507, Dca55593, Dca55707, Dca5572, Dca55861, Dca55946, Dca55976, Dca56058, Dca56089, Dca56216, Dca56357, Dca56415, Dca56542, Dca56564, Dca56677, Dca5677, Dca5681, Dca5685, Dca57010, Dca57046, Dca57072,
Dca57152, Dca57269, Dca57316, Dca57369, Dca57386, Dca57442, Dca57532, Dca57598, Dca57714, Dca58066, Dca58130, Dca58142, Dca58187, Dca58203, Dca58284, Dca58323, Dca58329, Dca58331, Dca58355, Dca58357, Dca58376, Dca58407, Dca58520, Dca5866, Dca58740,
Dca58748, Dca58807, Dca58814, Dca58918, Dca59034, Dca59072, Dca59202, Dca59219, Dca5931, Dca59326, Dca5945, Dca59483, Dca59511, Dca59536, Dca59541, Dca5960, Dca59614, Dca59618, Dca59623, Dca5967, Dca59676, Dca5968, Dca59684, Dca59838, Dca5995,
Dca59956, Dca59962, Dca60183, Dca60245, Dca60274, Dca60282, Dca60375, Dca60396, Dca60552, Dca60646, Dca60755, Dca60780, Dca60824, Dca60840, Dca60896, Dca60920, Dca60931, Dca6105, Dca61141, Dca61263, Dca61287, Dca61307, Dca61308, Dca6133, Dca61369,
Dca61410, Dca61458, Dca6170, Dca61737, Dca61824, Dca61844, Dca61913, Dca61948, Dca61953, Dca61962, Dca61973, Dca6211, Dca62164, Dca62168, Dca62293, Dca62443, Dca62549, Dca62556, Dca62566, Dca62587, Dca62618, Dca6419, Dca6430, Dca6515, Dca6548,
Dca6676, Dca6758, Dca6767, Dca6794, Dca6799, Dca6812, Dca6915, Dca6925, Dca6948, Dca6966, Dca7010, Dca7114, Dca7169, Dca7221, Dca7267, Dca7289, Dca7296, Dca738, Dca7403, Dca7433, Dca7440, Dca7564, Dca7626, Dca7637, Dca7814,
Dca791, Dca7928, Dca8087, Dca8156, Dca826, Dca8296, Dca8391, Dca843, Dca8483, Dca850, Dca854, Dca8638, Dca8745, Dca8748, Dca8794, Dca8797, Dca8827, Dca8828, Dca8852, Dca8970, Dca9049, Dca9166, Dca9227, Dca9230, Dca9231,
Dca942, Dca9440, Dca9450, Dca9481, Dca9509, Dca9541, Dca9565, Dca9675, Dca9690, Dca9750, Dca9781, Dca9882, Dca9950, Dca9993
